L-proline biosynthesis in Latilactobacillus fuchuensis

Class: Amino-acid biosynthesis. Proteins placed by automatic annotation (unreviewed entries).

Sub-pathway: L-proline from L-glutamate 5-semialdehyde
Step 1 of 1: pyrroline-5-carboxylate reductase (EC 1.5.1.2). Genes: proC (LFUMFP_350008, A0A2N9DX53)
  L-proline + NAD(+) = (S)-1-pyrroline-5-carboxylate + NADH + 2 H(+) [RHEA:14105]
  L-proline + NADP(+) = (S)-1-pyrroline-5-carboxylate + NADPH + 2 H(+) [RHEA:14109]
